Pathway: DNA replication - Dendrobium catenatum
KEGG pathway dct03030
Organism: Dendrobium catenatum (Eukaryotes > Plants > Monocots > Orchid family)
Genes are placed on KEGG's reference pathway by orthology. The organism may not use every step.
Class: Genetic Information Processing > Replication and repair

A complex network of interacting proteins and enzymes is required for DNA replication. Generally, DNA replication follows a multistep enzymatic pathway. At the DNA replication fork, a DNA helicase (DnaB or MCM complex) precedes the DNA synthetic machinery and unwinds the duplex parental DNA in cooperation with the SSB or RPA. On the leading strand, replication occurs continuously in a 5 to 3 direction, whereas on the lagging strand, DNA replication occurs discontinuously by synthesis and joining of short Okazaki fragments. In prokaryotes, the leading strand replication apparatus consists of a DNA polymerase (pol III core), a sliding clamp (beta), and a clamp loader (gamma delta complex). The DNA primase (DnaG) is needed to form RNA primers. Normally, during replication of the lagging-strand DNA template, an RNA primer is removed either by an RNase H or by the 5 to 3 exonuclease activity of DNA pol I, and the DNA ligase joins the Okazaki fragments. In eukaryotes, three DNA polymerases (alpha, delta, and epsilon) have been identified. DNA primase forms a permanent complex with DNA polymerase alpha. PCNA and RFC function as a clamp and a clamp loader. FEN 1 and RNase H1 remove the RNA from the Okazaki fragments and DNA ligase I joins the DNA.

Genes
  110110050: single-stranded DNA-binding protein, mitochondrial [K03111]
  110106989: DNA polymerase I A, chloroplastic [K02335; EC 2.7.7.7]
  110092559: replication protein A 70 kDa DNA-binding subunit A [K07466]
  110105461: replication protein A 70 kDa DNA-binding subunit A [K07466]
  110112593: replication protein A 70 kDa DNA-binding subunit B [K07466]
  110105895: proliferating cell nuclear antigen-like [K04802]
  110114155: proliferating cell nuclear antigen-like [K04802]
  110115887: proliferating cell nuclear antigen [K04802]
  110099535: DNA replication ATP-dependent helicase/nuclease DNA2 isoform X1 [K10742; EC 5.6.2.3, 3.1.-.-]
  110100878: flap endonuclease 1-A isoform X1 [K04799; EC 3.1.-.-]
  110104314: DNA ligase 1 [K10747; EC 6.5.1.1, 6.5.1.6, 6.5.1.7]
  110098665: DNA polymerase alpha catalytic subunit isoform X2 [K02320; EC 2.7.7.7]
  110104434: DNA polymerase alpha subunit B [K02321]
  110114810: DNA primase small subunit isoform X1 [K02684; EC 2.7.7.102]
  110114564: probable DNA primase large subunit [K02685]
  110095356: DNA polymerase delta catalytic subunit [K02327; EC 2.7.7.7]
  110105872: DNA polymerase delta small subunit [K02328]
  110097470: DNA polymerase delta small subunit-like [K02328]
  110092892: DNA polymerase delta subunit 3 [K03504]
  110111817: DNA polymerase delta subunit 4-like [K03505]
  110111850: uncharacterized protein LOC110111850 [K03505]
  110096460: uncharacterized protein LOC110096460 [K03505]
  110113617: DNA polymerase epsilon catalytic subunit A isoform X1 [K02324; EC 2.7.7.7]
  110111724: DNA polymerase epsilon subunit B [K02325; EC 2.7.7.7]
  110094123: DNA polymerase epsilon subunit 3 [K02326; EC 2.7.7.7]
  110102205: DNA replication licensing factor MCM2 [K02540; EC 5.6.2.3]
  110093857: DNA replication licensing factor MCM3-like isoform X1 [K02541; EC 5.6.2.3]
  110113591: DNA replication licensing factor MCM4 [K02212; EC 5.6.2.3]
  110105565: DNA replication licensing factor MCM5 [K02209; EC 5.6.2.3]
  110097093: DNA replication licensing factor MCM6 [K02542; EC 5.6.2.3]
  110102753: DNA replication licensing factor MCM7 [K02210; EC 5.6.2.3]
  110098092: replication protein A 32 kDa subunit B [K10739]
  110110138: replication protein A 32 kDa subunit A isoform X1 [K10739]
  110100181: replication protein A 14 kDa subunit [K10740]
  110108173: replication factor C subunit 1 [K10754]
  110110673: LOW QUALITY PROTEIN: replication factor C subunit 2-like [K10755]
  110093745: replication factor C subunit 2 [K10755]
  110092734: replication factor C subunit 2-like [K10755]
  110094297: replication factor C subunit 3 [K10756]
  110099406: replication factor C subunit 3 [K10756]
  110095063: ribonuclease H2 subunit A isoform X2 [K10743; EC 3.1.26.4]
  110101373: ribonuclease H2 subunit B isoform X1 [K10744]
  110116192: ribonuclease H2 subunit C [K10745]
